Glutathione metabolism in Myroides albus

Class: Sulfur metabolism. Proteins placed by automatic annotation (unreviewed entries).

Member: gamma-glutamyltransferase (EC 2.3.2.2); glutathione gamma-glutamate hydrolase (EC 3.4.19.13). Genes: ggt (GJV76_05755, A0A6I3LNT3)
  an N-terminal (5-L-glutamyl)-[peptide] + an alpha-amino acid = 5-L-glutamyl amino acid + an N-terminal L-alpha-aminoacyl-[peptide] [RHEA:23904]
  glutathione + H2O = L-cysteinylglycine + L-glutamate [RHEA:28807]
  an S-substituted glutathione + H2O = an S-substituted L-cysteinylglycine + L-glutamate [RHEA:59468]
